A KEGG organism pathway
Organism: Blautia hansenii (Prokaryotes > Bacteria > Clostridia > Blautia)
Genes are placed on KEGG's reference pathway by orthology. The organism may not use every step.

[Genes]
CGC63_02600: N-acetylmuramoyl-L-alanine amidase [K01448; EC 3.5.1.28]
CGC63_10320: hypothetical protein [K01448; EC 3.5.1.28]
CGC63_11415: N-acetylmuramoyl-L-alanine amidase [K01448; EC 3.5.1.28]
CGC63_02415: serine protease [K04771; EC 3.4.21.107]
CGC63_04205: serine protease [K04771; EC 3.4.21.107]

This pathway is Cationic antimicrobial peptide (CAMP) resistance - Blautia hansenii.
KEGG pathway bhan01503
Class: Human Diseases > Drug resistance: antimicrobial
